Pathway: Other glycan degradation - Oxynema aestuarii
KEGG pathway oxy00511
Organism: Oxynema aestuarii (Prokaryotes > Bacteria > Cyanobacteriota > Oxynema)
Projected from a reference pathway through KEGG orthologs, so not all of it need apply to this organism.
Class: Metabolism > Glycan biosynthesis and metabolism

Genes
HCG48_02365: alpha-mannosidase [K01191; EC 3.2.1.24]
HCG48_11905: bile acid beta-glucosidase [K17108; EC 3.2.1.45]
